A KEGG organism pathway
Organism: Sphingomonas sediminicola (Prokaryotes > Bacteria > Alphaproteobacteria > Sphingomonas)
Projected from a reference pathway through KEGG orthologs, so not all of it need apply to this organism.

## Reactions
2-Oxo-2,3-dihydrofuran-5-acetate => 3-Oxoadipate. 2-Oxo-2,3-dihydrofuran-5-acetate + H2O <=> 3-Oxoadipate (R02991, EC 3.1.1.24). Catalysed by 3-oxoadipate enol-lactonase: H9L14_00480.
Cyclohexane-1-carboxylate => trans-4-Hydroxycyclohexanecarboxylate. Cyclohexane-1-carboxylate + 2 Reduced ferredoxin + Oxygen + 2 H+ <=> trans-4-Hydroxycyclohexanecarboxylate + 2 Oxidized ferredoxin + H2O (R13327, EC 1.14.15.40). Catalysed by ferredoxin, 2Fe-2S: H9L14_06380, H9L14_00490.
2-Hydroxymuconate <=> gamma-Oxalocrotonate (R03966, EC 5.3.2.6). Catalysed by 4-oxalocrotonate tautomerase: H9L14_13335.
3-Oxoadipyl-CoA => Succinyl-CoA + Acetyl-CoA. Succinyl-CoA + Acetyl-CoA <=> CoA + 3-Oxoadipyl-CoA (R00829, EC 2.3.1.174). Catalysed by 3-oxoadipyl-CoA thiolase: pcaF (H9L14_14040).
2-Carboxy-2,5-dihydro-5-oxofuran-2-acetate <=> 2-Oxo-2,3-dihydrofuran-5-acetate. 2-Carboxy-2,5-dihydro-5-oxofuran-2-acetate <=> 2-Oxo-2,3-dihydrofuran-5-acetate + CO2 (R03470, EC 4.1.1.44). Catalysed by 4-carboxymuconolactone decarboxylase: H9L14_01090.
Crotonoyl-CoA => (S)-3-Hydroxybutanoyl-CoA. (S)-3-Hydroxybutanoyl-CoA <=> Crotonoyl-CoA + H2O (R03026, EC 4.2.1.17). Catalysed by enoyl-CoA hydratase: H9L14_00845.
Acetoacetyl-CoA => Acetyl-CoA. 2 Acetyl-CoA <=> CoA + Acetoacetyl-CoA (R00238, EC 2.3.1.9). Catalysed by acetyl-CoA C-acetyltransferase: H9L14_09020.

The pathway described above: Benzoate degradation - Sphingomonas sediminicola
KEGG pathway ssed00362
Class: Metabolism > Xenobiotics biodegradation and metabolism
